Organism: Zymomonas mobilis subsp. mobilis ZM4 = ATCC 31821. Proteins placed by automatic annotation (unreviewed entries).

Sub-pathway: formate from pyruvate
Step 1 of 1: formate C-acetyltransferase (EC 2.3.1.54). Genes: ZMO1570 (Q5NM66)
  formate + acetyl-CoA = pyruvate + CoA [RHEA:11844]

Pathway: pyruvate fermentation (fermentation) in Zymomonas mobilis subsp. mobilis ZM4 = ATCC 31821.
